# Homologous recombination - Mastomys coucha (southern multimammate mouse)
KEGG pathway mcoc03440
Organism: Mastomys coucha (southern multimammate mouse) (Eukaryotes > Animals > Mammals > Rodents)
The steps and any description are KEGG's general ones. This genome's genes are matched to them by orthology.
Class: Genetic Information Processing > Replication and repair

Homologous recombination (HR) is essential for the accurate repair of DNA double-strand breaks (DSBs), potentially lethal lesions. HR takes place in the late S-G2 phase of the cell cycle and involves the generation of a single-stranded region of DNA, followed by strand invasion, formation of a Holliday junction, DNA synthesis using the intact strand as a template, branch migration and resolution. It is investigated that RecA/Rad51 family proteins play a central role. The breast cancer susceptibility protein Brca2 and the RecQ helicase BLM (Bloom syndrome mutated) are tumor suppressors that maintain genome integrity, at least in part, through HR.

Interactions and regulation (reference wiring, genes placed by orthology)
Key: -> activation, -| inhibition, => induced expression, =| repressed expression, --- binding, -+- dissociation, ..> indirect effect, -/- lost interaction, ... state change.
Atm phosphorylates Brca1
Brca1 --- Brip1; Bard1; Rbbp8/116090145 [RBBP8]; Palb2; Abraxas1
Brca1 is linked to Brca2 and Sem1 (relation type not given)
Rbbp8/116090145 [RBBP8] --- Mre11
Brip1 --- Topbp1
Brca2 --- Sem1
Palb2 --- Brca2
Rad50 --- Mre11; Rbbp8/116090145 [RBBP8]
Rad50 is linked to Nbn (relation type not given)
Babam1 --- Babam2; Brcc3/116075839 [BRCC3]; Abraxas1
Babam1 is linked to Uimc1 (relation type not given)
Sycp3/116077730 [SYCP3] -| Brca2

Genes
Pnpt1 (116069312): polyribonucleotide nucleotidyltransferase 1, mitochondrial [K00962; EC 2.7.7.8]
Cdk1 (116074873): cyclin-dependent kinase 1 [K02087; EC 2.7.11.22, 2.7.11.23]
Cdk2 (116076163): cyclin-dependent kinase 2 isoform X1 [K02206; EC 2.7.11.22]
Mcm5 (116069587): DNA replication licensing factor MCM5 [K02209; EC 5.6.2.3]
Mcm7 (116068616): DNA replication licensing factor MCM7 isoform X1 [K02210; EC 5.6.2.3]
Mcm4 (116085622): DNA replication licensing factor MCM4 [K02212; EC 5.6.2.3]
Chek1 (116071915): serine/threonine-protein kinase Chk1 isoform X1 [K02216; EC 2.7.11.1]
Pold1 (116102136): DNA polymerase delta catalytic subunit [K02327; EC 2.7.7.7]
Pold2 (116069273): DNA polymerase delta subunit 2 [K02328]
Mcm2 (116099232): DNA replication licensing factor MCM2 [K02540; EC 5.6.2.3]
Mcm3 (116088225): DNA replication licensing factor MCM3 [K02541; EC 5.6.2.3]
Mcm6 (116098617): DNA replication licensing factor MCM6 [K02542; EC 5.6.2.3]
Rad1 (116083170): cell cycle checkpoint protein RAD1 isoform X1 [K02830; EC 3.1.11.2]
Ssbp1 (116098782): single-stranded DNA-binding protein, mitochondrial [K03111]
Top3a (116079132): DNA topoisomerase 3-alpha isoform X1 [K03165; EC 5.6.2.1]
Top3b (116085638): DNA topoisomerase 3-beta-1 isoform X1 [K03165; EC 5.6.2.1]
Pold3 (116102636): DNA polymerase delta subunit 3 isoform X1 [K03504]
Pold4 (116103328): DNA polymerase delta subunit 4 [K03505]
Tp53 (116077116): cellular tumor antigen p53 isoform X1 [K04451]
Rad51 (116090710): DNA repair protein RAD51 homolog 1 [K04482]
Atm (116073222): serine-protein kinase ATM isoform X1 [K04728; EC 2.7.11.1]
Atr (116072586): serine/threonine-protein kinase ATR [K06640; EC 2.7.11.1]
Chek2 (116068143): serine/threonine-protein kinase Chk2 isoform X1 [K06641; EC 2.7.11.1]
Rad17 (116083714): cell cycle checkpoint protein RAD17 [K06662]
Rpa1 (116078699): replication protein A 70 kDa DNA-binding subunit [K07466]
Mlh1 (116072734): DNA mismatch repair protein Mlh1 isoform X1 [K08734]
Msh6 (116080432): DNA mismatch repair protein Msh6 [K08737]
Brca2 (116068815): breast cancer type 2 susceptibility protein isoform X1 [K08775]
Mus81 (116103392): crossover junction endonuclease MUS81 [K08991; EC 3.1.22.-]
Slx4 (116084122): structure-specific endonuclease subunit SLX4 isoform X1 [K10484]
116068734: ubiquitin-conjugating enzyme E2 N-like [K10580; EC 2.3.2.23]
Ube2n (116075659): ubiquitin-conjugating enzyme E2 N [K10580; EC 2.3.2.23]
116093998: ubiquitin-conjugating enzyme E2 N-like [K10580; EC 2.3.2.23]
Herc2 (116102302): E3 ubiquitin-protein ligase HERC2 isoform X1 [K10595; EC 2.3.2.26]
Brca1 (116078743): breast cancer type 1 susceptibility protein [K10605; EC 2.3.2.27]
Rad18 (116099378): E3 ubiquitin-protein ligase RAD18 isoform X1 [K10627; EC 2.3.2.27]
Bard1 (116088542): BRCA1-associated RING domain protein 1 isoform X1 [K10683]
116071386: ubiquitin-conjugating enzyme E2 variant 1 [K10704]
116081505: ubiquitin-conjugating enzyme E2 variant 1-like [K10704]
Ube2v2 (116085620): ubiquitin-conjugating enzyme E2 variant 2 isoform X1 [K10704]
Ube2v1 (116091833): ubiquitin-conjugating enzyme E2 variant 1 [K10704]
116100597: ubiquitin-conjugating enzyme E2 variant 2-like [K10704]
Topbp1 (116073808): DNA topoisomerase 2-binding protein 1 isoform X1 [K10728]
Recql4 (116074880): ATP-dependent DNA helicase Q4 isoform X1 [K10730; EC 5.6.2.4]
Rpa2 (116096772): replication protein A 32 kDa subunit [K10739]
Rpa3 (116098571): replication protein A 14 kDa subunit [K10740]
116069597: LOW QUALITY PROTEIN: DNA replication ATP-dependent helicase/nuclease DNA2-like [K10742; EC 5.6.2.3, 3.1.-.-]
Dna2 (116075142): DNA replication ATP-dependent helicase/nuclease DNA2 isoform X1 [K10742; EC 5.6.2.3, 3.1.-.-]
Exo1 (116103939): exonuclease 1 [K10746; EC 3.1.-.-]
Lig1 (116101660): DNA ligase 1 isoform X1 [K10747; EC 6.5.1.1, 6.5.1.6, 6.5.1.7]
Mre11 (116072079): double-strand break repair protein MRE11 [K10865]
Rad50 (116077478): DNA repair protein RAD50 [K10866; EC 3.6.-.-]
Nbn (116088044): nibrin [K10867]
Rad51b (116080694): DNA repair protein RAD51 homolog 2 isoform X1 [K10869]
Rad51c (116077433): DNA repair protein RAD51 homolog 3 isoform X1 [K10870]
Rad51d (116078212): DNA repair protein RAD51 homolog 4 [K10871]
Rad52 (116099499): DNA repair protein RAD52 homolog isoform X1 [K10873]
Rad54l (116096454): DNA repair and recombination protein RAD54-like isoform X1 [K10875; EC 5.6.2.-]
Rad54b (116088071): DNA repair and recombination protein RAD54B isoform X1 [K10877; EC 5.6.2.-]
Xrcc2 (116097578): DNA repair protein XRCC2 isoform X1 [K10879]
Xrcc3 (116080755): DNA repair protein XRCC3 isoform X1 [K10880]
Sem1 (116098557): 26S proteasome complex subunit SEM1 [K10881]
Eme1 (116077043): crossover junction endonuclease EME1 [K10882; EC 3.1.22.-]
Fancm (116079662): LOW QUALITY PROTEIN: Fanconi anemia group M protein [K10896]
Palb2 (116102913): partner and localizer of BRCA2 isoform X1 [K10897]
Wrn (116069123): Werner syndrome ATP-dependent helicase isoform X1 [K10900; EC 5.6.2.4]
Blm (116102467): Bloom syndrome protein isoform X1 [K10901; EC 5.6.2.4]
Recql5 (116076697): ATP-dependent DNA helicase Q5 isoform X1 [K10902; EC 5.6.2.4]
Hus1 (116068873): checkpoint protein HUS1 isoform X1 [K10903]
Atrip (116073751): ATR-interacting protein isoform X1 [K10905]
Rmi1 (116081812): recQ-mediated genome instability protein 1 [K10990]
Rad9a (116103325): cell cycle checkpoint control protein RAD9A isoform X1 [K10994; EC 3.1.11.2]
Rtel1 (116091564): regulator of telomere elongation helicase 1 isoform X1 [K11136; EC 5.6.2.3]
116069286: histone H2A-Bbd type 1-like [K11251]
116069537: histone H2A-Bbd type 1-like [K11251]
116069580: histone H2A.V isoform X1 [K11251]
116072657: histone H2AX [K11251]
116074310: core histone macro-H2A.2 [K11251]
116078893: histone H2A type 3 [K11251]
116082010: histone H2A type 1-B/E [K11251]
116082014: histone H2A type 1-B/E [K11251]
116082015: histone H2A type 1-F [K11251]
116082016: histone H2A type 1-B/E [K11251]
116082018: histone H2A type 1-B/E-like [K11251]
116082019: histone H2A type 1-B/E [K11251]
116082075: histone H2A type 4 [K11251]
116082533: histone H2A type 1-B/E [K11251]
116082537: histone H2A type 1-B/E [K11251]
116082538: histone H2A type 1-B/E [K11251]
116082539: histone H2A type 1-H [K11251]
116082764: core histone macro-H2A.1 isoform X1 [K11251]
116089502: histone H2A.V-like [K11251]
116092327: histone H2A-Bbd type 2/3-like [K11251]
116093445: histone H2A type 2-B [K11251]
116093446: histone H2A type 2-C [K11251]
116093837: histone H2A.Z [K11251]
116099722: histone H2A.J [K11251]
Pds5b (116068818): sister chromatid cohesion protein PDS5 homolog B isoform X1 [K11267]
Pds5a (116071067): sister chromatid cohesion protein PDS5 homolog A isoform X1 [K11267]
H1-6 (116082005): histone H1t [K11275]
116082007: histone H1.3 [K11275]
116082008: histone H1.4 [K11275]
H1-5 (116082532): histone H1.5 [K11275]
116075839: lys-63-specific deubiquitinase BRCC36-like [K11864; EC 3.4.19.-]
Brcc3 (116086478): lys-63-specific deubiquitinase BRCC36 [K11864; EC 3.4.19.-]
Babam2 (116080926): BRISC and BRCA1-A complex member 2 isoform X1 [K12173]
Slx1a (116102966): structure-specific endonuclease subunit SLX1 [K15078; EC 3.6.1.-]
Pif1 (116073325): ATP-dependent DNA helicase PIF1 [K15255; EC 5.6.2.3]
Gen1 (116080884): flap endonuclease GEN homolog 1 [K15338; EC 3.1.-.-]
Brip1 (116077032): Fanconi anemia group J protein isoform X1 [K15362; EC 5.6.2.3]
Rmi2 (116085179): recQ-mediated genome instability protein 2 [K15365]
Pias4 (116076482): E3 SUMO-protein ligase PIAS4 [K16065; EC 2.3.2.27]
Sycp3 (116076435): synaptonemal complex protein 3 [K19528]
116077730: synaptonemal complex protein 3 [K19528]
Rbbp8 (116087793): DNA endonuclease RBBP8 [K20773; EC 3.1.-.-]
116090145: LOW QUALITY PROTEIN: DNA endonuclease RBBP8-like [K20773; EC 3.1.-.-]
Abraxas1 (116067962): BRCA1-A complex subunit Abraxas 1 isoform X1 [K20774]
Uimc1 (116081612): BRCA1-A complex subunit RAP80 isoform X1 [K20775]
Babam1 (116069509): BRISC and BRCA1-A complex member 1 [K20776]
Rnf168 (116085815): E3 ubiquitin-protein ligase RNF168 [K20779; EC 2.3.2.31]
116090030: E3 ubiquitin-protein ligase RNF168-like [K20779; EC 2.3.2.31]
Mdc1 (116074591): mediator of DNA damage checkpoint protein 1 isoform X1 [K20780]
Tp53bp1 (116090785): tumor suppressor p53-binding protein 1 [K20915]
Nsmce2 (116082751): E3 SUMO-protein ligase NSE2 isoform X1 [K22756; EC 2.3.2.-]
Fignl1 (116068894): fidgetin-like protein 1 [K22766; EC 5.6.2.-]
Smc5 (116103668): structural maintenance of chromosomes protein 5 isoform X1 [K22803]
Smc6 (116080883): structural maintenance of chromosomes protein 6 [K22804]
Spidr (116085625): DNA repair-scaffolding protein isoform X1 [K22806]
Nsmce1 (116102933): non-structural maintenance of chromosomes element 1 homolog [K22817; EC 2.3.2.27]
Nsmce3 (116102341): non-structural maintenance of chromosomes element 3 homolog [K22823]
116103397: non-structural maintenance of chromosomes element 3 homolog [K22823]
Nsmce4a (116103085): non-structural maintenance of chromosomes element 4 homolog A [K22825]
Zswim7 (116076780): zinc finger SWIM domain-containing protein 7 isoform X1 [K25770]
Swsap1 (116073028): ATPase SWSAP1 [K25771]
Slf1 (116083151): SMC5-SMC6 complex localization factor protein 1 isoform X1 [K26126]
Slf2 (116103903): SMC5-SMC6 complex localization factor protein 2 isoform X1 [K26127]
